A KEGG organism pathway
Organism: Pelagerythrobacter marensis (Prokaryotes > Bacteria > Alphaproteobacteria > Pelagerythrobacter)
Projected from a reference pathway through KEGG orthologs, so not all of it need apply to this organism.

[Interactions and regulation (reference wiring, genes placed by orthology)]
* Orthophosphate is linked to the complex of AM2010_790 [pstB] + AM2010_791 [pstA] + AM2010_792 [pstC] + AM2010_2474 [pstS] (relation type not given).
* Molybdate is linked to the complex of AM2010_1553 [modC] + AM2010_1552 [modB] + AM2010_1551 [modA] (relation type not given).
* Lipoprotein is linked to the complex of AM2010_590 [lolD] + AM2010_589 [lolC_E_F] (relation type not given).
* Lipopolysaccharide is linked to the complex of AM2010_2013 [lptB] + AM2010_68 [lptG] + AM2010_69 [lptF] (relation type not given).
* Heme is linked to the complex of AM2010_420 [ccmA] + AM2010_419 [ccmB] + AM2010_743 [ccmC] (relation type not given).
* Betaine/Choline/L-Proline is linked to the complex of AM2010_2489 [opuA] + AM2010_2488 [opuC] (relation type not given).
* Phospholipid is linked to the complex of AM2010_353 [mlaF] + AM2010_352 [mlaE] + AM2010_354 [mlaD] (relation type not given).

[Genes]
* AM2010_1551: molybdenum ABC transporter substrate-binding protein [K02020]
* AM2010_1552: molybdate ABC transporter permease [K02018]
* AM2010_1553: Molybdate transport system ATP-binding protein [K02017; EC 7.3.2.5]
* AM2010_2488: ABC transporter permease protein [K05845]
* AM2010_2489: ABC transporter ATP-binding protein [K05847; EC 7.6.2.9]
* AM2010_354: ABC-type transport system periplasmic component [K02067]
* AM2010_352: ABC-type transport system permease component [K02066]
* AM2010_353: iron ABC transporter ATP-binding protein [K02065]
* AM2010_2474: Phosphate binding protein, putative [K02040]
* AM2010_792: Phosphate ABC transporter permease protein [K02037]
* AM2010_791: phosphate ABC transporter permease [K02038]
* AM2010_790: Phosphate import ATP-binding protein PstB [K02036; EC 7.3.2.1]
* AM2010_589: ABC transporter substrate-binding protein [K09808]
* AM2010_590: Lipoprotein-releasing system ATP-binding protein LolD [K09810; EC 7.6.2.-]
* AM2010_743: ABC-type transport system heme exporter [K02195]
* AM2010_419: Heme exporter protein B [K02194]
* AM2010_420: Cytochrome c biogenesis ATP-binding export protein CcmA [K02193; EC 7.6.2.5]
* AM2010_69: putative permease [K07091]
* AM2010_68: putative permease [K11720]
* AM2010_2013: ABC-type transport system ATPase component [K06861; EC 7.5.2.5]
* AM2010_2596: cell division protein [K09811]
* AM2010_2597: Cell division ATP-binding protein FtsE [K09812]
* AM2010_1743: ABC-type transport system involved in Fe-S cluster assembly [K24821]
* AM2010_1672: Putative ABC transporter permease/ATP-binding protein [K12541]

The pathway described above: ABC transporters - Pelagerythrobacter marensis
KEGG pathway amx02010
Class: Environmental Information Processing > Membrane transport
